NAD(+) biosynthesis in Seinonella peptonophila

Class: Cofactor biosynthesis. Proteins placed by automatic annotation (unreviewed entries).

Sub-pathway: iminoaspartate from L-aspartate (oxidase route)
Step 1 of 1: L-aspartate oxidase (EC 1.4.3.16). Genes: SAMN05444392_11262 (A0A1M5A7R7)
  L-aspartate + O2 = iminosuccinate + H2O2 [RHEA:25876]

Sub-pathway: nicotinate D-ribonucleotide from nicotinate
Step 1 of 1: nicotinate phosphoribosyltransferase (EC 6.3.4.21). Genes: SAMN05444392_10926 (A0A1M4ZG57)
  5-phospho-alpha-D-ribose 1-diphosphate + nicotinate + ATP + H2O = nicotinate beta-D-ribonucleotide + ADP + phosphate + diphosphate [RHEA:36163]

Sub-pathway: quinolinate from iminoaspartate
Step 1 of 1: quinolinate synthase (EC 2.5.1.72). Genes: nadA (SAMN05444392_11260, A0A1M5A7A4)
  iminosuccinate + dihydroxyacetone phosphate = quinolinate + phosphate + 2 H2O + H(+) [RHEA:25888]

Sub-pathway: nicotinate D-ribonucleotide from quinolinate
Step 1 of 1: nicotinate-nucleotide diphosphorylase (carboxylating) (EC 2.4.2.19). Genes: SAMN05444392_11261 (A0A1M5A798)
  nicotinate beta-D-ribonucleotide + CO2 + diphosphate = quinolinate + 5-phospho-alpha-D-ribose 1-diphosphate + 2 H(+) [RHEA:12733]

Sub-pathway: deamido-NAD(+) from nicotinate D-ribonucleotide
Step 1 of 1: nicotinate-nucleotide adenylyltransferase (EC 2.7.7.18). Genes: nadD (SAMN05444392_10377, A0A1M4W7K7)
  nicotinate beta-D-ribonucleotide + ATP + H(+) = deamido-NAD(+) + diphosphate [RHEA:22860]

Sub-pathway: NAD(+) from deamido-NAD(+) (ammonia route)
Step 1 of 1: NAD(+) synthase (EC 6.3.1.5). Genes: nadE (SAMN05444392_101611, A0A1M4TS86)
  deamido-NAD(+) + NH4(+) + ATP = AMP + diphosphate + NAD(+) + H(+) [RHEA:21188]
